# Breast cancer - Suncus etruscus (white-toothed pygmy shrew)
KEGG pathway setr05224
Organism: Suncus etruscus (white-toothed pygmy shrew) (Eukaryotes > Animals > Mammals > Eulipotyphla)
Projected from a reference pathway through KEGG orthologs, so not all of it need apply to this organism.
Class: Human Diseases > Cancer: specific types

## Interactions and regulation (reference wiring, genes placed by orthology)
* Estradiol-17beta binds the complex of NCOA1/NCOA3/125996161 [NCOA3] + FOS/JUN/SP1 + ESR1/ESR2.
* ESR1/ESR2 induces expression of CCND1 and MYC.
* Estradiol-17beta binds ESR1/ESR2.
* Progesterone binds PGR.
* Estradiol-17beta binds the complex of NCOA1/NCOA3/125996161 [NCOA3] + ESR1/ESR2.
* Progesterone binds the complex of PGR + NCOA1/NCOA3/125996161 [NCOA3].
* FGF1 group (FGF1, FGF2, FGF8, FGF10, FGF17, FGF6, FGF20, FGF18, FGF9, FGF3, FGF4, FGF7, FGF22, FGF5, FGF19, FGF21, FGF23) activates FGFR1.
* FGFR1 activates SHC1 group (SHC1, SHC2, SHC3, SHC4) and PIK3CD group (PIK3CD, PIK3CB, PIK3CA, PIK3R1, PIK3R3, PIK3R2).
* SHC1 group activates GRB2.
* GRB2 activates SOS2/SOS1.
* SOS2/SOS1 activates HRAS/KRAS/NRAS.
* HRAS/KRAS/NRAS activates ARAF/BRAF/RAF1.
* ARAF/BRAF/RAF1 activates MAP2K1/MAP2K2 by phosphorylation.
* MAP2K1/MAP2K2 activates MAPK3/MAPK1 by phosphorylation.
* PIK3CD group activates Phosphatidylinositol-3,4,5-trisphosphate.
* Phosphatidylinositol-3,4,5-trisphosphate activates AKT3/AKT2/AKT1.
* AKT3/AKT2/AKT1 indirectly activates MTOR.
* MTOR activates RPS6KB1/RPS6KB2.
* ERBB2 activates SHC1 group and PIK3CD group.
* PTEN inhibits Phosphatidylinositol-3,4,5-trisphosphate by dephosphorylation.
* PGR induces expression of WNT1/WNT4 and TNFSF11.
* IGF1 activates IGF1R.
* IGF1R activates SHC1 group and PIK3CD group.
* EGF activates EGFR.
* EGFR activates SHC1 group and PIK3CD group.
* TP53 has lost its interaction with CDKN1A, GADD45G/GADD45A/GADD45B, BAX, BAK1, DDB2 and POLK.
* The complex of CDK4/CDK6 + CCND1 phosphorylates RB1.
* RB1 dissociates from E2F1/E2F2/E2F3.
* JAG1/JAG2 activates NOTCH1 group (NOTCH1, NOTCH2, NOTCH3, NOTCH4).
* NOTCH1 group induces expression of ERBB2, HES1/HES5, HEY2/HEYL/HEY1 and FLT4.
* HES1/HES5 induces expression of CCND1, CDKN1A, MYC, NFKB2 and ERBB2.
* HEY2/HEYL/HEY1 induces expression of CCND1, CDKN1A, MYC, NFKB2 and ERBB2.
* KIT activates SHC1 group and PIK3CD group.
* DLL4/DLL1/DLL3 activates NOTCH1 group.
* WNT2B group (WNT2B, WNT2, WNT3A, WNT3, WNT4, WNT5A, WNT5B, WNT6, WNT7A, WNT7B, WNT8B, WNT8A, WNT9A, WNT10A, WNT10B, WNT11, WNT16, WNT1, 126001866 [WNT5]) activates the complex of LRP5/LRP6 + FZD1 group (FZD1, FZD7, FZD2, FZD3, FZD4, FZD5, FZD8, FZD6, FZD10, FZD9, 126022162 [FZD6]).
* FZD1 group activates DVL2/DVL1/DVL3.
* DVL2/DVL1/DVL3 inhibits GSK3B.
* GSK3B inhibits CTNNB1 by phosphorylation.
* GSK3B binds AXIN1/AXIN2.
* AXIN1/AXIN2 binds APC/APC2.
* CTNNB1 binds CSNK1A1 group (CSNK1A1, 125998802 [CSNK1A], 125998822 [CSNK1A], 125999360 [CSNK1A], 126011777 [CSNK1A], 126011810 [CSNK1A], 126011842 [CSNK1A], 126025839 [CSNK1A]).
* CTNNB1 activates TCF7 group (TCF7, TCF7L1, TCF7L2, LEF1).
* TCF7 group induces expression of MYC and CCND1.
* 125994798 [FRAT1]/125994820 [FRAT2] binds DVL2/DVL1/DVL3.

## Genes
* WNT2B (125997382): protein Wnt-2b [K00182]
* WNT2 (126004925): protein Wnt-2 [K00182]
* WNT3A (126015509): protein Wnt-3a [K00312]
* WNT3 (126018525): proto-oncogene Wnt-3 [K00312]
* WNT4 (126011761): protein Wnt-4 [K00408]
* 126001866: LOW QUALITY PROTEIN: protein Wnt-5b-like [K00444]
* WNT5A (126013216): protein Wnt-5a [K00444]
* WNT5B (126022357): LOW QUALITY PROTEIN: protein Wnt-5b [K00444]
* WNT6 (126000878): protein Wnt-6 [K00445]
* WNT7A (125998259): protein Wnt-7a [K00572]
* WNT7B (126006279): protein Wnt-7b [K00572]
* WNT8B (125994848): protein Wnt-8b [K00714]
* WNT8A (126028350): protein Wnt-8a [K00714]
* PIK3CD (126011501): phosphatidylinositol 4,5-bisphosphate 3-kinase catalytic subunit delta isoform [K00922; EC 2.7.1.153]
* PIK3CB (126012035): phosphatidylinositol 4,5-bisphosphate 3-kinase catalytic subunit beta isoform [K00922; EC 2.7.1.153]
* PIK3CA (126012036): phosphatidylinositol 4,5-bisphosphate 3-kinase catalytic subunit alpha isoform [K00922; EC 2.7.1.153]
* WNT9A (126015547): protein Wnt-9a [K01064]
* PTEN (125995101): phosphatidylinositol 3,4,5-trisphosphate 3-phosphatase and dual-specificity protein phosphatase PTEN [K01110; EC 3.1.3.16, 3.1.3.48, 3.1.3.67]
* WNT10A (126000870): protein Wnt-10a [K01357]
* WNT10B (126022551): protein Wnt-10b [K01357]
* WNT11 (126018176): protein Wnt-11 [K01384]
* WNT16 (126005833): protein Wnt-16 [K01558]
* APC (126012206): adenomatous polyposis coli protein isoform X1 [K02085]
* APC2 (126029610): adenomatous polyposis coli protein 2 isoform X1 [K02085]
* CDK4 (126022235): cyclin-dependent kinase 4 [K02089; EC 2.7.11.22]
* CDK6 (126024450): cyclin-dependent kinase 6 [K02091; EC 2.7.11.22]
* CTNNB1 (126020938): catenin beta-1 [K02105]
* AXIN1 (126000852): LOW QUALITY PROTEIN: axin-1 [K02157]
* BAX (126027215): apoptosis regulator BAX isoform X1 [K02159]
* FZD2 (126018332): frizzled-2 [K02235]
* FZD3 (126005800): frizzled-3 [K02329]
* DVL2 (125998008): segment polarity protein dishevelled homolog DVL-2 [K02353]
* DVL1 (126010910): segment polarity protein dishevelled homolog DVL-1 isoform X1 [K02353]
* DVL3 (126012051): segment polarity protein dishevelled homolog DVL-3 [K02353]
* FZD4 (126017963): frizzled-4 [K02354]
* FZD5 (126008919): frizzled-5 [K02375]
* FZD8 (126013384): frizzled-8 [K02375]
* FZD6 (126009440): frizzled-6 [K02376]
* 126022162: frizzled 6 [K02376]
* FZD1 (126001825): frizzled-1 [K02432]
* FZD7 (126008922): frizzled-7 [K02432]
* NOTCH1 (126009215): Notch 1 [K02599]
* TCF7 (126027752): LOW QUALITY PROTEIN: transcription factor 7 [K02620]
* PIK3R1 (126001552): LOW QUALITY PROTEIN: phosphatidylinositol 3-kinase regulatory subunit alpha [K02649]
* PIK3R3 (126011086): phosphatidylinositol 3-kinase regulatory subunit gamma isoform X1 [K02649]
* PIK3R2 (126030200): phosphatidylinositol 3-kinase regulatory subunit beta [K02649]
* HRAS (126019084): GTPase HRas [K02833]
* FZD10 (126002025): frizzled-10 [K02842]
* FZD9 (126029574): frizzled-9 [K02842]
* LRP5 (126019044): low-density lipoprotein receptor-related protein 5 [K03068]
* LRP6 (126022042): low-density lipoprotein receptor-related protein 6 [K03068]
* 125994798: frequently rearranged in advanced T-cell lymphomas 1 [K03069]
* GSK3B (126026205): glycogen synthase kinase-3 beta isoform X1 [K03083; EC 2.7.11.26]
* 125994820: frequently rearranged in advanced T-cell lymphomas 2 [K03096]
* SOS2 (125999018): son of sevenless homolog 2 [K03099]
* SOS1 (126023864): son of sevenless homolog 1 isoform X1 [K03099]
* WNT1 (126022557): proto-oncogene Wnt-1 [K03209]
* POLK (126001478): DNA polymerase kappa [K03511; EC 2.7.7.7]
* EGF (126027570): pro-epidermal growth factor [K04357]
* FGF8 (125994821): fibroblast growth factor 8 isoform X1 [K04358]
* FGF10 (126001075): fibroblast growth factor 10 [K04358]
* FGF17 (126003322): fibroblast growth factor 17 isoform X1 [K04358]
* FGF6 (126006634): LOW QUALITY PROTEIN: fibroblast growth factor 6 [K04358]
* FGF20 (126006877): fibroblast growth factor 20 [K04358]
* FGF18 (126011901): fibroblast growth factor 18 [K04358]
* FGF9 (126015702): fibroblast growth factor 9 [K04358]
* FGF3 (126018801): fibroblast growth factor 3 [K04358]
* FGF4 (126019083): fibroblast growth factor 4 [K04358]
* FGF7 (126020032): fibroblast growth factor 7 [K04358]
* FGF22 (126030532): fibroblast growth factor 22 [K04358]
* FGF5 (126032628): fibroblast growth factor 5 [K04358]
* EGFR (126013961): epidermal growth factor receptor [K04361; EC 2.7.10.1]
* FGFR1 (126006406): fibroblast growth factor receptor 1 isoform X1 [K04362; EC 2.7.10.1]
* GRB2 (126003551): growth factor receptor-bound protein 2 [K04364]
* BRAF (126010754): serine/threonine-protein kinase B-raf isoform X1 [K04365; EC 2.7.11.1]
* RAF1 (125998044): RAF proto-oncogene serine/threonine-protein kinase isoform X1 [K04366; EC 2.7.11.1]
* MAP2K1 (126021920): dual specificity mitogen-activated protein kinase kinase 1 [K04368; EC 2.7.12.2]
* MAP2K2 (126029670): dual specificity mitogen-activated protein kinase kinase 2 [K04369; EC 2.7.12.2]
* MAPK3 (126029893): mitogen-activated protein kinase 3 [K04371; EC 2.7.11.24]
* MAPK1 (126033704): mitogen-activated protein kinase 1 [K04371; EC 2.7.11.24]
* MYC (125997181): myc proto-oncogene protein [K04377]
* FOS (126004042): protein c-Fos [K04379]
* AXIN2 (126020238): axin-2 [K04385]
* GADD45G (126003398): growth arrest and DNA damage-inducible protein GADD45 gamma [K04402]
* GADD45A (126010817): growth arrest and DNA damage-inducible protein GADD45 alpha [K04402]
* GADD45B (126031185): growth arrest and DNA damage-inducible protein GADD45 beta [K04402]
* JUN (126010979): transcription factor Jun [K04448]
* TP53 (125998025): LOW QUALITY PROTEIN: cellular tumor antigen p53 [K04451]
* AKT3 (126013417): RAC-gamma serine/threonine-protein kinase isoform X1 [K04456; EC 2.7.11.1]
* AKT2 (126028133): RAC-beta serine/threonine-protein kinase [K04456; EC 2.7.11.1]
* AKT1 (126033346): RAC-alpha serine/threonine-protein kinase [K04456; EC 2.7.11.1]
* NFKB2 (126033811): nuclear factor NF-kappa-B p100 subunit [K04469]
* TCF7L1 (126024487): transcription factor 7-like 1 [K04490]
* TCF7L2 (125994905): transcription factor 7-like 2 isoform X1 [K04491]
* LEF1 (126027890): lymphoid enhancer-binding factor 1 isoform X1 [K04492]
* CCND1 (126019074): G1/S-specific cyclin-D1 [K04503]
* SP1 (126022125): transcription factor Sp1 [K04684]
* RPS6KB1 (126006378): ribosomal protein S6 kinase beta-1 [K04688; EC 2.7.11.1]
* RPS6KB2 (126019034): ribosomal protein S6 kinase beta-2 isoform X1 [K04688; EC 2.7.11.1]
* ERBB2 (126016368): receptor tyrosine-protein kinase erbB-2 [K05083; EC 2.7.10.1]
* IGF1R (126021814): insulin-like growth factor 1 receptor [K05087; EC 2.7.10.1]
* KIT (126032299): mast/stem cell growth factor receptor Kit [K05091; EC 2.7.10.1]
* FLT4 (126015747): vascular endothelial growth factor receptor 3 [K05097; EC 2.7.10.1]
* IGF1 (126022310): insulin-like growth factor I isoform X1 [K05459]
* TNFSF11 (126016258): tumor necrosis factor ligand superfamily member 11 [K05473]
* DLL4 (126020268): delta [K06051]
* DLL1 (126024719): delta [K06051]
* DLL3 (126028533): delta [K06051]
* JAG1 (126012024): protein jagged-1 [K06052]
* HES1 (126012167): hairy and enhancer of split 1 [K06054]
* HES5 (126011578): hairy and enhancer of split 5 [K06055]
* SHC1 (126020709): SHC-transforming protein 1 isoform X1 [K06279]
* RB1 (126016198): retinoblastoma-associated protein isoform X1 [K06618]
* E2F3 (125996177): transcription factor E2F3 [K06620]
* CDKN1A (125996497): cyclin-dependent kinase inhibitor 1 [K06625]
* MTOR (126011494): serine/threonine-protein kinase mTOR [K07203; EC 2.7.11.1]
* KRAS (126022823): GTPase KRas isoform X1 [K07827]
* NRAS (125997372): GTPase NRas [K07828]
* ESR1 (125996530): estrogen receptor [K08550]
* ESR2 (126003940): estrogen receptor beta [K08551]
* PGR (126015766): progesterone receptor [K08556]
* BRCA2 (126015929): LOW QUALITY PROTEIN: breast cancer type 2 susceptibility protein [K08775]
* ARAF (125999333): serine/threonine-protein kinase A-Raf [K08845; EC 2.7.11.1]
* 125998802: casein kinase I-like [K08957; EC 2.7.11.1]
* 125998822: casein kinase I-like [K08957; EC 2.7.11.1]
* 125999360: casein kinase I-like [K08957; EC 2.7.11.1]
* 126011777: casein kinase I-like [K08957; EC 2.7.11.1]
* 126011810: casein kinase I-like [K08957; EC 2.7.11.1]
* 126011842: casein kinase I-like [K08957; EC 2.7.11.1]
* CSNK1A1 (126024736): casein kinase I isoform X1 [K08957; EC 2.7.11.1]
* 126025839: casein kinase I-like [K08957; EC 2.7.11.1]
* HEY2 (126005853): hairy and enhancer of split related with YRPW motif [K09091]
* HEYL (126011227): hairy and enhancer of split related with YRPW motif [K09091]
* HEY1 (126020546): hairy and enhancer of split related with YRPW motif [K09091]
* NCOA1 (126024055): nuclear receptor coactivator 1 [K09101; EC 2.3.1.48]
* E2F2 (126011154): transcription factor E2F2 [K09389]
* DDB2 (126017658): DNA damage-binding protein 2 [K10140]
* BRCA1 (126000905): breast cancer type 1 susceptibility protein [K10605; EC 2.3.2.27]
* 125996161: LOW QUALITY PROTEIN: nuclear receptor coactivator 3-like [K11256; EC 2.3.1.48]
* NCOA3 (126019118): nuclear receptor coactivator 3 [K11256; EC 2.3.1.48]
* BAK1 (125996343): bcl-2 homologous antagonist/killer [K14021]
* SHC2 (126030826): SHC-transforming protein 2 [K17447]
* SHC3 (126003375): SHC-transforming protein 3 [K17448]
* SHC4 (126020007): SHC-transforming protein 4 [K17449]
* E2F1 (126017556): transcription factor E2F1 [K17454]
* FGF1 (126027928): fibroblast growth factor 1 [K18496]
* FGF2 (126003833): fibroblast growth factor 2 [K18497]
* NOTCH2 (125997532): Notch 2 [K20994]
* NOTCH3 (126030236): Notch 3 [K20995]
* NOTCH4 (125995676): Notch 4 [K20996]
* JAG2 (126033498): jagged-2 [K21635]
* FGF23 (126006944): fibroblast growth factor 23 [K22428]
* FGF21 (126028612): fibroblast growth factor 21 [K22429]
* FGF19 (126018800): fibroblast growth factor 19 [K22603]
